MapMan bin: RNA processing > RNA 3'-end processing > mRNA polyadenylation > Cleavage Factor II (CF-IIm) complex
Species: Fragaria vesca
Database: MapMan bin assignment (PLAZA 5.0)
Identifier: 16.3.1.5
Parent bin: RNA processing > RNA 3'-end processing > mRNA polyadenylation
Child terms with annotated genes: RNA processing > RNA 3'-end processing > mRNA polyadenylation > Cleavage Factor II (CF-IIm) complex > component Clp1 (1); RNA processing > RNA 3'-end processing > mRNA polyadenylation > Cleavage Factor II (CF-IIm) complex > component Pcf11 (3)

RNA processing > RNA 3'-end processing > mRNA polyadenylation > Cleavage Factor II (CF-IIm) complex > component Clp1 (1):
- FvH4_6g49260

RNA processing > RNA 3'-end processing > mRNA polyadenylation > Cleavage Factor II (CF-IIm) complex > component Pcf11 (3):
FvH4_1g20911, FvH4_3g02510, FvH4_6g17910
